UDP-N-acetyl-alpha-D-glucosamine biosynthesis in Actinomycetospora corticicola

Class: Nucleotide-sugar biosynthesis. Proteins placed by automatic annotation (unreviewed entries).

Sub-pathway: UDP-N-acetyl-alpha-D-glucosamine from N-acetyl-alpha-D-glucosamine 1-phosphate
Step 1 of 1: UDP-N-acetylglucosamine diphosphorylase (EC 2.7.7.23); glucosamine-1-phosphate N-acetyltransferase (EC 2.3.1.157). Genes: glmU (BJ983_003488, A0A7Y9J6V4)
  N-acetyl-alpha-D-glucosamine 1-phosphate + UTP + H(+) = UDP-N-acetyl-alpha-D-glucosamine + diphosphate [RHEA:13509]
  alpha-D-glucosamine 1-phosphate + acetyl-CoA = N-acetyl-alpha-D-glucosamine 1-phosphate + CoA + H(+) [RHEA:13725]
